AGORA2 Auritidibacter ignavus IMMIB L 1656: Butanoate metabolism
Organism: Auritidibacter ignavus IMMIB L 1656
11 reactions and 18 genes.

- H+ + trans-Hex-2-enoyl-CoA + NADH <=> Hexanoyl-CoA (n-C6:0CoA) + NAD+ in the cytosol. acyl-CoA dehydrogenase (hexanoyl-CoA) (EC 1.3.8.1), encoded by Auritidibacter_ignavus_IMMIB_L_1656__.RAST.CDS.2408.
- R R 2 3 Butanediol + NAD+ <=> (R)-Acetoin + H+ + NADH in the cytosol. R R butanediol dehydrogenase (EC 1.1.1.4), encoded by Auritidibacter_ignavus_IMMIB_L_1656__.RAST.CDS.439 or Auritidibacter_ignavus_IMMIB_L_1656__.RAST.CDS.504.
- (R)-Acetoin + CoA + NAD+ <=> Acetaldehyde + Acetyl-CoA + H+ + NADH in the cytosol. acetoin dehydrogenase complex (EC 2.3.1.190), encoded by unknown genes and Auritidibacter_ignavus_IMMIB_L_1656__.RAST.CDS.1828 and Auritidibacter_ignavus_IMMIB_L_1656__.RAST.CDS.1829.
- Hydroxymethylglutaryl-CoA => Acetoacetate + Acetyl-CoA in the cytosol. Hydroxymethylglutaryl-CoA lyase (EC 4.1.3.4), encoded by Auritidibacter_ignavus_IMMIB_L_1656__.RAST.CDS.459 or Auritidibacter_ignavus_IMMIB_L_1656__.RAST.CDS.1371.
- D-Malate + NAD+ => CO2 + NADH + Pyruvate in the cytosol. malate decarboxylating oxidoreductase (decarboxylating) (EC 1.1.1.83), encoded by Auritidibacter_ignavus_IMMIB_L_1656__.RAST.CDS.757 and Auritidibacter_ignavus_IMMIB_L_1656__.RAST.CDS.757.
- Acetoacetyl-CoA + H+ + NADPH => (S)-3-hydroxybutanoyl-CoA(4-) + NADP+ in the cytosol. acetoacetyl-CoA reductase reversible, encoded by Auritidibacter_ignavus_IMMIB_L_1656__.RAST.CDS.2213 or Auritidibacter_ignavus_IMMIB_L_1656__.RAST.CDS.2492.
- (S)-3-hydroxybutanoyl-CoA(4-) <=> (R)-3-hydroxybutanoyl-CoA(4-) in the cytosol. (S)-3-Hydroxybutanoyl-coa[c] 3-epimerase (EC 5.1.2.3), encoded by Auritidibacter_ignavus_IMMIB_L_1656__.RAST.CDS.964.
- (S,S)-2,3-Butanediol + NAD+ <=> (S)-Acetoin + H+ + NADH in the cytosol. (S,S)-Butane-2,3-diol:NAD+ oxidoreductase (EC 1.1.1.76), encoded by Auritidibacter_ignavus_IMMIB_L_1656__.RAST.CDS.504 or Auritidibacter_ignavus_IMMIB_L_1656__.RAST.CDS.439.
- H2O + NAD+ + Succinic semialdehyde <=> 2 H+ + NADH + Succinate in the cytosol. succinate-semialdehyde dehydrogenase (NAD), reversible (EC 1.2.1.16, 1.2.1.24), encoded by Auritidibacter_ignavus_IMMIB_L_1656__.RAST.CDS.1030 or Auritidibacter_ignavus_IMMIB_L_1656__.RAST.CDS.1086.
- crotonoyl-CoA(4-) + H+ + NADH <=> Butanoyl-CoA + NAD+ in the cytosol. acyl-CoA dehydrogenase (butanoyl-CoA) (EC 1.3.8.1), encoded by Auritidibacter_ignavus_IMMIB_L_1656__.RAST.CDS.2408 or (Auritidibacter_ignavus_IMMIB_L_1656__.RAST.CDS.1272 or Auritidibacter_ignavus_IMMIB_L_1656__.RAST.CDS.2120 or Auritidibacter_ignavus_IMMIB_L_1656__.RAST.CDS.2203 or Auritidibacter_ignavus_IMMIB_L_1656__.RAST.CDS.829).
- Butanoyl-CoA + FAD => crotonoyl-CoA(4-) + FADH2 in the cytosol. acyl-CoA dehydrogenase (butanoyl-CoA), encoded by Auritidibacter_ignavus_IMMIB_L_1656__.RAST.CDS.1369.

Genes: Auritidibacter_ignavus_IMMIB_L_1656__.RAST.CDS.964, Auritidibacter_ignavus_IMMIB_L_1656__.RAST.CDS.2408, Auritidibacter_ignavus_IMMIB_L_1656__.RAST.CDS.1272, Auritidibacter_ignavus_IMMIB_L_1656__.RAST.CDS.2120, Auritidibacter_ignavus_IMMIB_L_1656__.RAST.CDS.2203, Auritidibacter_ignavus_IMMIB_L_1656__.RAST.CDS.829, Auritidibacter_ignavus_IMMIB_L_1656__.RAST.CDS.1369, Auritidibacter_ignavus_IMMIB_L_1656__.RAST.CDS.1828, Auritidibacter_ignavus_IMMIB_L_1656__.RAST.CDS.1829, Auritidibacter_ignavus_IMMIB_L_1656__.RAST.CDS.439, Auritidibacter_ignavus_IMMIB_L_1656__.RAST.CDS.504, Auritidibacter_ignavus_IMMIB_L_1656__.RAST.CDS.459, Auritidibacter_ignavus_IMMIB_L_1656__.RAST.CDS.1371, Auritidibacter_ignavus_IMMIB_L_1656__.RAST.CDS.757, Auritidibacter_ignavus_IMMIB_L_1656__.RAST.CDS.2213, Auritidibacter_ignavus_IMMIB_L_1656__.RAST.CDS.2492, Auritidibacter_ignavus_IMMIB_L_1656__.RAST.CDS.1030, Auritidibacter_ignavus_IMMIB_L_1656__.RAST.CDS.1086